Amino Acid Metabolism in Pantoea stewartii
Subsystem of Pantoea.stewartii_4_model (LanCong07/maize), a genome-scale metabolic model of Pantoea stewartii. It holds 3 reactions.
The model file names no subsystems; reactions are grouped by the subsystem or pathway that their identifiers have in BiGG, VMH, KEGG or MetaCyc, so a group may be only a fragment of its pathway.

1. Aminopeptidase
   H2O + H+ + Met L ala L C8H16N2O3S <-> L-Alanine + L-Methionine  (cytosol)

2. Aminopeptidase
   Ala-L-Thr-L + H2O <-> L-Alanine + L-Threonine  (cytosol)

3. Aminopeptidase
   H2O + Lysine-glutamine-glycine tripeptide -> L-Glutamate + Glycine + L-Lysine  (cytosol)